Solute transport > carrier-mediated transport > IT superfamily > DASS family
Lolium perenne, MapMan bin assignment (PLAZA 5.0)

Identifier: 24.2.7.1
Parent bin: Solute transport > carrier-mediated transport > IT superfamily
Child terms with annotated genes: Solute transport > carrier-mediated transport > IT superfamily > DASS family > di-/tricarboxylate transporter (TDT) (2); Solute transport > carrier-mediated transport > IT superfamily > DASS family > dicarboxylate:malate antiporter (DIT) (2)

Solute transport > carrier-mediated transport > IT superfamily > DASS family > di-/tricarboxylate transporter (TDT) (2):
V3.Lp_chr5_0G15370, V3.Lp_chr7_0.1G3588

Solute transport > carrier-mediated transport > IT superfamily > DASS family > dicarboxylate:malate antiporter (DIT) (2):
- V3.Lp_chr5_0G5156
- V3.Lp_chr7_0.1G5010
